Organism: Carica papaya
Source: MapMan bin assignment (PLAZA 5.0)

Component PEAPOD (1):
Cpa.g.sc44.119

Component (2):
Cpa.g.sc954.3 Cpa.g.sc46.22

MapMan bin: RNA biosynthesis > transcriptional regulation > transcriptional repression > PPD-KIX repressor complex
Identifier: 15.5.51.7
Parent bin: RNA biosynthesis > transcriptional regulation > transcriptional repression
Child terms with annotated genes: RNA biosynthesis > transcriptional regulation > transcriptional repression > PPD-KIX repressor complex > component PEAPOD (1); RNA biosynthesis > transcriptional regulation > transcriptional repression > PPD-KIX repressor complex > component KIX (2)
